Pathway: Citrate cycle (TCA cycle) - Citrobacter youngae
KEGG pathway cyo00020
Organism: Citrobacter youngae (Prokaryotes > Bacteria > Enterobacteria > Citrobacter)
The steps and any description are KEGG's general ones. This genome's genes are matched to them by orthology.
Class: Metabolism > Carbohydrate metabolism

Citrate cycle (TCA cycle, Krebs cycle) (module M00009, complete in this genome)
(1) Acetyl-CoA + Oxaloacetate <=> Citrate. Citrate + CoA <=> Acetyl-CoA + H2O + Oxaloacetate (R00351, EC 2.3.3.1, 2.3.3.5). Catalysed by citrate synthase: CD187_16700; 2-methylcitrate synthase: CD187_18670.
(2) Citrate <=> Isocitrate. Citrate <=> cis-Aconitate + H2O (R01325, EC 4.2.1.3). Catalysed by aconitate hydratase 2 / 2-methylisocitrate dehydratase: acnB (CD187_19915); aconitate hydratase A / 2-methylisocitrate dehydratase: acnA (CD187_10935). Then: Isocitrate <=> cis-Aconitate + H2O (R01900, EC 4.2.1.3). Catalysed by aconitate hydratase 2 / 2-methylisocitrate dehydratase: acnB; aconitate hydratase A / 2-methylisocitrate dehydratase: acnA. Alternatively: Citrate <=> Isocitrate (R01324, EC 4.2.1.3). Catalysed by aconitate hydratase 2 / 2-methylisocitrate dehydratase: acnB; aconitate hydratase A / 2-methylisocitrate dehydratase: acnA.
(3) Isocitrate => 2-Oxoglutarate. Isocitrate + NADP+ <=> Oxalosuccinate + NADPH + H+ (R01899, EC 1.1.1.42). Catalysed by isocitrate dehydrogenase: CD187_14015. Then: Oxalosuccinate <=> 2-Oxoglutarate + CO2 (R00268, EC 1.1.1.42). Catalysed by isocitrate dehydrogenase: CD187_14015. Alternatively: Isocitrate + NADP+ <=> 2-Oxoglutarate + CO2 + NADPH + H+ (R00267, EC 1.1.1.42). Catalysed by isocitrate dehydrogenase: CD187_14015.
(4) 2-Oxoglutarate + Enzyme N6-(lipoyl)lysine => [Dihydrolipoyllysine-residue succinyltransferase] S-succinyldihydrolipoyllysine. 2-Oxoglutarate + Thiamin diphosphate <=> 3-Carboxy-1-hydroxypropyl-ThPP + CO2 (R00621, EC 1.2.4.2). Catalysed by 2-oxoglutarate dehydrogenase E1 component: sucA (CD187_16670). Then: 3-Carboxy-1-hydroxypropyl-ThPP + Enzyme N6-(lipoyl)lysine <=> [Dihydrolipoyllysine-residue succinyltransferase] S-succinyldihydrolipoyllysine + Thiamin diphosphate (R03316, EC 1.2.4.2). Catalysed by 2-oxoglutarate dehydrogenase E1 component: sucA. Alternatively: 2-Oxoglutarate + Enzyme N6-(lipoyl)lysine <=> [Dihydrolipoyllysine-residue succinyltransferase] S-succinyldihydrolipoyllysine + CO2 (R01700, EC 1.2.4.2). Catalysed by 2-oxoglutarate dehydrogenase E1 component: sucA.
(5) [Dihydrolipoyllysine-residue succinyltransferase] S-succinyldihydrolipoyllysine <=> Succinyl-CoA + Enzyme N6-(dihydrolipoyl)lysine. Succinyl-CoA + Enzyme N6-(dihydrolipoyl)lysine <=> CoA + [Dihydrolipoyllysine-residue succinyltransferase] S-succinyldihydrolipoyllysine (R02570, EC 2.3.1.61). Catalysed by 2-oxoglutarate dehydrogenase E2 component (dihydrolipoamide succinyltransferase): CD187_16665.
(6) Enzyme N6-(dihydrolipoyl)lysine <=> Enzyme N6-(lipoyl)lysine. Enzyme N6-(dihydrolipoyl)lysine + NAD+ <=> Enzyme N6-(lipoyl)lysine + NADH + H+ (R07618, EC 1.8.1.4). Catalysed by dihydrolipoyl dehydrogenase: lpdA (CD187_19940).
(7) Succinyl-CoA <=> Succinate. ATP + Succinate + CoA <=> ADP + Orthophosphate + Succinyl-CoA (R00405, EC 6.2.1.5). Catalysed by succinyl-CoA synthetase alpha subunit: CD187_16655; succinyl-CoA synthetase beta subunit: CD187_16660.
(8) Succinate <=> Fumarate. Quinone + Succinate <=> Hydroquinone + Fumarate (R02164, EC 1.3.5.1). Catalysed by succinate dehydrogenase flavoprotein subunit: CD187_16680; succinate dehydrogenase iron-sulfur subunit: sdhB (CD187_16675); succinate dehydrogenase cytochrome b subunit: sdhC (CD187_16690); succinate dehydrogenase membrane anchor subunit: sdhD (CD187_16685); succinate dehydrogenase flavoprotein subunit: CD187_21720; succinate dehydrogenase iron-sulfur subunit: CD187_21725; succinate dehydrogenase subunit C: CD187_21730; succinate dehydrogenase subunit D: CD187_21735.
(9) Fumarate <=> (S)-Malate. (S)-Malate <=> Fumarate + H2O (R01082, EC 4.2.1.2). Catalysed by fumarate hydratase D: CD187_13190; fumarate hydratase, class I: CD187_12610, CD187_16590, CD187_21895; fumarate hydratase, class II: fumC (CD187_12605).
(10) (S)-Malate => Oxaloacetate. (S)-Malate + NAD+ <=> Oxaloacetate + NADH + H+ (R00342, EC 1.1.1.37). Catalysed by malate dehydrogenase: CD187_02395. Alternatively: (S)-Malate + Quinone <=> Oxaloacetate + Hydroquinone (R00361, EC 1.1.5.4). Catalysed by malate dehydrogenase (quinone): mqo (CD187_08015).

Pyruvate oxidation, pyruvate => acetyl-CoA (module M00307, complete in this genome)
(1) Pyruvate + Thiamin diphosphate => 2-(alpha-Hydroxyethyl)thiamine diphosphate. Pyruvate + Thiamin diphosphate <=> 2-(alpha-Hydroxyethyl)thiamine diphosphate + CO2 (R00014, EC 1.2.4.1). Catalysed by pyruvate dehydrogenase E1 component: aceE (CD187_19950).
(2) 2-(alpha-Hydroxyethyl)thiamine diphosphate + Enzyme N6-(lipoyl)lysine <=> [Dihydrolipoyllysine-residue acetyltransferase] S-acetyldihydrolipoyllysine + Thiamin diphosphate (R03270, EC 1.2.4.1). Catalysed by pyruvate dehydrogenase E1 component: aceE.
(3) [Dihydrolipoyllysine-residue acetyltransferase] S-acetyldihydrolipoyllysine <=> Acetyl-CoA + Enzyme N6-(dihydrolipoyl)lysine. Acetyl-CoA + Enzyme N6-(dihydrolipoyl)lysine <=> CoA + [Dihydrolipoyllysine-residue acetyltransferase] S-acetyldihydrolipoyllysine (R02569, EC 2.3.1.12). Catalysed by pyruvate dehydrogenase E2 component (dihydrolipoyllysine-residue acetyltransferase): aceF (CD187_19945).
* Alternative to steps 1-3: Pyruvate => Acetyl-CoA. Pyruvate + CoA + NAD+ <=> Acetyl-CoA + CO2 + NADH + H+ (R00209, EC 1.2.1.104). Catalysed by pyruvate dehydrogenase E1 component: aceE; dihydrolipoyl dehydrogenase: lpdA; pyruvate dehydrogenase E2 component (dihydrolipoyllysine-residue acetyltransferase): aceF. Alternatively: 2 Reduced ferredoxin + Acetyl-CoA + CO2 + 2 H+ <=> 2 Oxidized ferredoxin + Pyruvate + CoA (R01196, EC 1.2.7.1). Catalysed by pyruvate-ferredoxin/flavodoxin oxidoreductase: nifJ (CD187_11260). Alternatively: Pyruvate + CoA + Oxidized flavodoxin <=> Acetyl-CoA + CO2 + Reduced flavodoxin (R10866, EC 1.2.8.1). Catalysed by pyruvate-ferredoxin/flavodoxin oxidoreductase: nifJ.
(4) Enzyme N6-(dihydrolipoyl)lysine <=> Enzyme N6-(lipoyl)lysine. Reaction R07618 (lpdA), as in step 6 of module M00009.

Further reactions
* Oxaloacetate => Phosphoenolpyruvate. ATP + Oxaloacetate <=> ADP + Phosphoenolpyruvate + CO2 (R00341, EC 4.1.1.49). Catalysed by phosphoenolpyruvate carboxykinase (ATP): pckA (CD187_01575).

Modules complete in this genome
* Citrate cycle, first carbon oxidation, oxaloacetate => 2-oxoglutarate (M00010)
* Citrate cycle, second carbon oxidation, 2-oxoglutarate => oxaloacetate (M00011)
* Gluconeogenesis, oxaloacetate => fructose-6P (M00003)
* Citrate cycle (TCA cycle, Krebs cycle) (M00009)
* Pyruvate oxidation, pyruvate => acetyl-CoA (M00307)
* Methylcitrate cycle (M00982)
